Organism: Pedobacter hartonius. Proteins placed by automatic annotation (unreviewed entries).

Sub-pathway: glycine from L-threonine
Step 2 of 2: glycine C-acetyltransferase (EC 2.3.1.29). Genes: kbl (SAMN05443550_105308, A0A1H4E9F4)
  glycine + acetyl-CoA = (2S)-2-amino-3-oxobutanoate + CoA [RHEA:20736]

Pathway: L-threonine degradation via oxydo-reductase pathway (amino-acid degradation) in Pedobacter hartonius.
